Glutathione biosynthesis in Sandaracinobacter neustonicus

Class: Sulfur metabolism. Proteins placed by automatic annotation (unreviewed entries).

Sub-pathway: glutathione from L-cysteine and L-glutamate
Step 2 of 2: glutathione synthase (EC 6.3.2.3). Genes: gshB (FJQ54_07615, A0A501XME2)
  gamma-L-glutamyl-L-cysteine + glycine + ATP = glutathione + ADP + phosphate + H(+) [RHEA:13557]
